Organism: Oceanidesulfovibrio indonesiensis. Proteins placed by automatic annotation (unreviewed entries).

Sub-pathway: phosphatidylethanolamine from CDP-diacylglycerol
Step 2 of 2: phosphatidylserine decarboxylase (EC 4.1.1.65). Genes: psd (DPQ33_05745, A0A7M3MGM5)
  a 1,2-diacyl-sn-glycero-3-phospho-L-serine + H(+) = a 1,2-diacyl-sn-glycero-3-phosphoethanolamine + CO2 [RHEA:20828]

Pathway: phosphatidylethanolamine biosynthesis (phospholipid metabolism) in Oceanidesulfovibrio indonesiensis.
